Cytoskeleton in muscle cells - Nothobranchius furzeri (turquoise killifish)
KEGG pathway nfu04820
Organism: Nothobranchius furzeri (turquoise killifish) (Eukaryotes > Animals > Fishes > other Teleostei)
The steps and any description are KEGG's general ones. This genome's genes are matched to them by orthology.
Class: Cellular Processes > Cell motility

Genes:
  ampd3b (107372666): AMP deaminase 3-like [K01490; EC 3.5.4.6]
  107385751: AMP deaminase 2-like isoform X1 [K01490; EC 3.5.4.6]
  ampd2b (107390788): AMP deaminase 2-like [K01490; EC 3.5.4.6]
  ampd1 (107397079): AMP deaminase 1 [K01490; EC 3.5.4.6]
  107377204: sodium/potassium-transporting ATPase subunit alpha-1 [K01539; EC 7.2.2.13]
  107377205: sodium/potassium-transporting ATPase subunit alpha-1 [K01539; EC 7.2.2.13]
  atp1a3b (107379502): sodium/potassium-transporting ATPase subunit alpha-3 isoform X1 [K01539; EC 7.2.2.13]
  atp1a2a (107383461): sodium/potassium-transporting ATPase subunit alpha-2-like isoform X1 [K01539; EC 7.2.2.13]
  atp1a3a (107394873): sodium/potassium-transporting ATPase subunit alpha-3 [K01539; EC 7.2.2.13]
  eno3 (107373383): beta-enolase [K01689; EC 4.2.1.11]
  eno2 (107379466): gamma-enolase [K01689; EC 4.2.1.11]
  eno1a (107390771): enolase isoform X1 [K01689; EC 4.2.1.11]
  107394772: gamma-enolase [K01689; EC 4.2.1.11]
  daam1 (107377580): disheveled-associated activator of morphogenesis 1 isoform X1 [K04512]
  daam2 (107391723): disheveled-associated activator of morphogenesis 2 isoform X1 [K04512]
  107396948: disheveled-associated activator of morphogenesis 1-like [K04512]
  thbs4b (107374746): thrombospondin-4-B isoform X1 [K04659]
  thbs2a (107375740): thrombospondin-2 isoform X1 [K04659]
  thbs3a (107379059): thrombospondin-3a isoform X1 [K04659]
  107387772: thrombospondin-2-like [K04659]
  comp (107392795): cartilage oligomeric matrix protein [K04659]
  thbs4a (107393914): thrombospondin-4 [K04659]
  dcn (107385809): decorin [K04660]
  lama2 (107377827): laminin, alpha 1/2 [K05637]
  actb2 (107376344): actin, cytoplasmic 1 [K05692]
  107386128: actin, cytoplasmic 1-like [K05692]
  107389815: actin, cytoplasmic 2 [K05692]
  107375598: vinculin-like isoform X1 [K05700]
  vcl (107387561): vinculin [K05700]
  fn1a (107390187): fibronectin-like [K05717]
  itgb1a (107382649): integrin beta-1 isoform X1 [K05719]
  107383442: integrin beta-1-like [K05719]
  myl1 (107396244): myosin light chain 1 [K05738]
  diaph1 (107376515): diaphanous 1 [K05740]
  diaph2 (107377717): diaphanous 2 [K05741]
  diaph3 (107381640): diaphanous 3 [K05745]
  107390564: troponin C, slow skeletal and cardiac muscles-like isoform X1 [K05865]
  tnnc1a (107391089): troponin C, slow skeletal and cardiac muscles [K05865]
  sptan1 (107375009): spectrin alpha, non-erythrocytic (fodrin) [K06114]
  107397361: spectrin beta chain, non-erythrocytic 4-like isoform X1 [K06115]
  col1a1b (107387680): collagen alpha-1(I) chain-like [K06236]
  col4a6 (107377018): collagen alpha-6(IV) chain-like isoform X1 [K06237]
  col4a5 (107377019): collagen alpha-5(IV) chain-like isoform X1 [K06237]
  107379957: collagen alpha-1(IV) chain-like [K06237]
  107384004: collagen alpha-4(IV) chain-like [K06237]
  107384005: collagen alpha-5(IV) chain-like [K06237]
  col4a2 (107389848): collagen alpha-2(IV) chain isoform X1 [K06237]
  col4a1 (107389849): collagen alpha-1(IV) chain [K06237]
  107374481: collagen alpha-3(VI) chain-like isoform X1 [K06238]
  col6a3 (107374542): collagen alpha-3(VI) chain isoform X1 [K06238]
  107378896: collagen alpha-6(VI) chain-like [K06238]
  col6a4a (107379027): collagen alpha-6(VI) chain-like isoform X1 [K06238]
  col6a2 (107384274): collagen alpha-2(VI) chain isoform X1 [K06238]
  col6a1 (107384276): collagen alpha-1(VI) chain [K06238]
  107390119: collagen alpha-2(VI) chain-like [K06238]
  agrn (107391284): agrin [K06254]
  hspg2 (107390415): basement membrane-specific heparan sulfate proteoglycan core protein [K06255]
  dag1 (107384839): dystroglycan 1 [K06265]
  107391059: dystroglycan 1 [K06265]
  tln2a (107381554): talin-2-like [K06271]
  tln2b (107388769): talin-2 [K06271]
  tln1 (107394916): talin-1 [K06271]
  zyx (107379439): zyxin [K06273]
  itga1 (107374734): integrin alpha-1 [K06480]
  itga2.2 (107394288): integrin alpha-2 [K06481]
  itga3b (107388108): integrin alpha-3 [K06482]
  107390253: integrin alpha-3-like [K06482]
  itga4 (107389696): integrin alpha-4 [K06483]
  107385841: integrin alpha-5-like isoform X1 [K06484]
  itga5 (107390401): integrin alpha-5-like [K06484]
  107379381: integrin alpha-6-like [K06485]
  107384113: integrin alpha-6-like isoform X1 [K06485]
  itga6a (107390018): integrin alpha-6-like isoform X1 [K06485]
  itgav (107389602): integrin alpha-V-like [K06487]
  itgb3a (107378581): integrin beta-3-like [K06493]
  itgb3b (107387874): integrin beta-3-like [K06493]
  itgb4 (107388303): integrin beta-4 isoform X1 [K06525]
  itga7 (107385306): integrin alpha-7 [K06583]
  itga8 (107393768): integrin alpha 8 [K06584]
  itga9 (107375756): integrin alpha 9 [K06585]
  itga10 (107379587): integrin alpha 10 [K06586]
  itga11a (107381753): integrin alpha 11 [K06587]
  107396552: integrin alpha 11 [K06587]
  itgb5 (107389558): integrin beta 5 [K06588]
  itgb6 (107381662): integrin beta-6 [K06589]
  itgb8 (107383328): integrin beta-8 [K06591]
  107396386: versican core protein-like [K06793]
  fbn1 (107381722): fibrillin 1 [K06825]
  nid1a (107375427): nidogen-1 [K06826]
  nid2a (107381030): nidogen-2 isoform X1 [K06826]
  si:ch73-74h11.1 (107387429): desmoglein-2-like [K07597]
  dsc2l (107383926): desmocollin-2-like [K07601]
  vim (107383796): vimentin [K07606]
  107384652: desmin-like isoform X1 [K07610]
  lmnb2 (107387322): lamin B [K07611]
  lmnb1 (107390270): lamin B [K07611]
  bgnb (107373849): biglycan [K08118]
  col9a1c (107394977): collagen alpha-3(IX) chain-like isoform X1 [K08131]
  capn3b (107377674): calpain-3-like isoform X1 [K08573; EC 3.4.22.54]
  capn3a (107391866): calpain-3 isoform X1 [K08573; EC 3.4.22.54]
  tpm3 (107383233): tropomyosin alpha-3 chain [K09290]
  csrp3 (107381841): cysteine and glycine-rich protein 3 [K09377]
  csrp2 (107383140): cysteine and glycine-rich protein 2 [K09377]
  csrp1b (107385034): cysteine and glycine-rich protein 1-like [K09377]
  csrp1a (107390945): cysteine and glycine-rich protein 1 [K09377]
  jupa (107392452): junction plakoglobin-like [K10056]
  107376217: myosin-9-like isoform X1 [K10352]
  107376256: myosin-10 isoform X1 [K10352]
  myh10 (107382258): myosin-10-like isoform X1 [K10352]
  107382264: myosin-9-like [K10352]
  myh11a (107392802): myosin-11 isoform X1 [K10352]
  107373675: F-actin-capping protein subunit alpha-1-like [K10364]
  107395673: F-actin-capping protein subunit alpha-2 [K10364]
  capzb (107385773): F-actin-capping protein subunit beta isoform X1 [K10365]
  tmod4 (107379214): tropomodulin [K10370]
  tmod2 (107381967): tropomodulin [K10370]
  tmod1 (107391006): tropomodulin [K10370]
  107381553: tropomyosin alpha-1 chain-like isoform X1 [K10373]
  tpm1 (107388772): tropomyosin alpha-1 chain isoform X1 [K10373]
  tpm2 (107394912): tropomyosin 2 [K10374]
  107383605: tropomyosin 4 [K10375]
  tpm4a (107393167): tropomyosin 4 [K10375]
  dspa (107383919): desmoplakin isoform X1 [K10381]
  107378920: plectin [K10388]
  pleca (107394960): plectin [K10388]
  trim54 (107377850): tripartite motif-containing protein 54 [K10653]
  trim55b (107382886): tripartite motif-containing protein 55 [K10654]
  107383400: E3 ubiquitin-protein ligase TRIM63-like isoform X1 [K10654]
  107390545: tripartite motif-containing protein 54-like [K10654]
  tnnc2.2 (107391428): troponin C, skeletal muscle [K12042]
  107391429: troponin C, skeletal muscle-like [K12042]
  tnnt2d (107388484): troponin T, cardiac muscle isoforms-like [K12045]
  107395350: troponin T, cardiac muscle isoforms-like isoform X1 [K12045]
  tnnt3a (107389477): troponin T, fast skeletal muscle isoforms-like isoform X1 [K12046]
  actc1a (107377808): actin, alpha cardiac [K12314]
  acta1b (107381193): actin, alpha skeletal muscle [K12314]
  actc1 (107392170): actin, alpha cardiac muscle 1 [K12314]
  107392454: actin, alpha cardiac [K12314]
  mybpc1 (107386153): myosin-binding protein C, slow-type [K12557]
  mybpc2a (107378487): myosin-binding protein C, fast-type [K12558]
  mybpc2b (107388012): myosin-binding protein C, fast-type [K12558]
  sgcd (107387095): delta-sarcoglycan [K12563]
  sgcg (107380679): gamma-sarcoglycan [K12564]
  sgca (107387681): alpha-sarcoglycan [K12565]
  sgcb (107396095): beta-sarcoglycan [K12566]
  107382781: titin-like [K12567; EC 2.7.11.1]
  ttn.2 (107382785): titin-like isoform X1 [K12567; EC 2.7.11.1]
  ttn.1 (107382786): titin-like isoform X1 [K12567; EC 2.7.11.1]
  mybpc3 (107381470): myosin-binding protein C, cardiac-type [K12568]
  emd (107390780): emerin [K12569]
  lmna (107379121): lamin A/C [K12641]
  107394894: lamin A/C [K12641]
  pkp2 (107384871): plakophilin 2 [K12642]
  myl13 (107395748): myosin light chain 3 [K12749]
  107374630: myosin light chain 4 [K12750]
  myl7 (107394280): myosin regulatory light chain 7 [K12754]
  myl9b (107385525): myosin regulatory light polypeptide 9 [K12755]
  mylpfa (107378514): myosin regulatory light chain 2, skeletal muscle isoform [K12758]
  mylpfb (107387936): myosin regulatory light chain 2, skeletal muscle isoform-like [K12758]
  elna (107380370): elastin [K14211]
  fhl1a (107378956): four and a half LIM domains protein 1 isoform X1 [K14365]
  107386729: four and a half LIM domains protein 1-like [K14365]
  fhl2a (107389797): four and a half LIM domains protein 2 isoform X1 [K14380]
  sdc3 (107394786): syndecan 3 [K16337]
  sdc4 (107384832): syndecan 4 [K16338]
  thbs1b (107377820): thrombospondin 1 [K16857]
  thbs1 (107392441): thrombospondin 1 [K16857]
  fbln1 (107384015): fibulin-1 [K17307]
  fbln2 (107391100): fibulin-2 [K17307]
  fbln1 (107395698): fibulin-1-like isoform X1 [K17307]
  obscnb (107383856): obscurin [K17531; EC 2.7.11.1]
  obscna (107392615): obscurin-like [K17531; EC 2.7.11.1]
  neb (107389650): LOW QUALITY PROTEIN: nebulin [K18267]
  syne1a (107377553): nesprin-1 [K19326]
  syne2 (107391651): nesprin-1 [K19326]
  syne1b (107391966): nesprin-1 [K19326]
  syne2a (107377793): nesprin-2 [K19346]
  sun2 (107375166): SUN domain-containing protein 1/2 [K19347]
  sun1b (107376495): SUN domain-containing protein 1/2 [K19347]
  107387515: SUN domain-containing protein 1/2 [K19347]
  lbr (107396011): lamin-B receptor [K19532; EC 1.3.1.70]
  col5a1 (107374948): collagen alpha-1(XI) chain-like isoform X1 [K19721]
  107375117: collagen alpha-1(V) chain-like [K19721]
  si:ch211-196i2.1 (107375118): collagen alpha-2(XI) chain-like [K19721]
  col5a3a (107378343): collagen alpha-1(XI) chain-like isoform X1 [K19721]
  107383561: collagen alpha-1(XI) chain-like [K19721]
  107384690: collagen alpha-2(V) chain-like [K19721]
  col27a1b (107386273): collagen alpha-1(XXVII) chain B-like isoform X1 [K19721]
  pdlim5b (107373795): PDZ and LIM domain protein 5-like [K19867]
  ldb3b (107387750): LIM domain-binding protein 3 [K19867]
  pdlim7 (107392700): PDZ and LIM domain protein 7 isoform X1 [K19867]
  pdlim5a (107394019): PDZ and LIM domain protein 5-like [K19867]
  107396804: LIM domain-binding protein 3-like isoform X1 [K19867]
  pdlim7 (107396946): PDZ and LIM domain protein 7-like [K19867]
  myot (107385420): myopalladin-like [K19875]
  tcap (107378583): telethonin-like [K19879]
  zmp:0000000930 (107378958): telethonin-like [K19879]
  actn2b (107375941): alpha-actinin-2 isoform X1 [K21073]
  actn3b (107377032): alpha-actinin-3 [K21073]
  ankrd1a (107376728): ankyrin repeat domain-containing protein 1 [K21433]
  107381132: nesprin-3 [K21761]
  mypn (107375376): myopalladin [K22028]
  lmod2b (107382431): leiomodin [K22030]
  lmod1b (107385355): leiomodin [K22030]
  lmod3 (107396424): leiomodin [K22030]
  sspn (107388960): sarcospan [K22194]
  fbn3 (107392651): fibrillin 2/3 [K23342]
  pdlim1 (107375560): PDZ and LIM domain protein 1 [K23353]
  pdlim4 (107386794): PDZ and LIM domain protein 4 [K23353]
  107388434: PDZ and LIM domain protein 3-like [K23353]
  pdlim2 (107393736): PDZ and LIM domain protein 2 [K23353]
  107397062: PDZ and LIM domain protein 3-like isoform X1 [K23353]
  sptbn2 (107386458): spectrin beta, non-erythrocytic 2 [K23932]
  snta1 (107385366): alpha-syntrophin [K24063]
  sntb1 (107378721): beta-syntrophin [K24064]
  sntb2 (107389285): beta-syntrophin [K24064]
  107377449: synaptopodin-2-like isoform X1 [K24066]
  fhl3a (107379346): four and a half LIM domains protein 3 [K24414]
  nrap (107387876): nebulin-related-anchoring protein isoform X1 [K24421]
  mybphb (107385032): myosin-binding protein H-like isoform X1 [K24494]
  mybpha (107390943): myosin-binding protein H-like [K24494]
  myom3 (107379109): myomesin-3 [K24495]
  myom2b (107381855): myomesin-2-like [K24495]
  myom1b (107382519): myomesin-1 isoform X1 [K24495]
  myom1a (107383784): M-protein, striated muscle-like isoform X1 [K24495]
  107383139: nebulette [K25865]
  dtna (107383882): dystrobrevin alpha [K26998]
  sgce (107383298): epsilon-sarcoglycan [K27061]
  107377423: zeta-sarcoglycan [K27062]
  sgcz (107391070): zeta-sarcoglycan [K27062]
  xirp2a (107380984): xin actin-binding repeat-containing protein [K27381]
  xirp1 (107384442): xin actin-binding repeat-containing protein [K27381]
  xirp2b (107390057): xin actin-binding repeat-containing protein [K27381]
  ckmb (107379783): creatine kinase M-type [K27382; EC 2.7.3.2]
  ckma (107386319): creatine kinase M-type [K27382; EC 2.7.3.2]
  flnc (107387851): filamin-C [K27393]
  107388592: filamin-C [K27393]
  tmem43 (107385103): transmembrane protein 43 [K27488]
